# Primary bile acid biosynthesis - Pteronotus mesoamericanus (Parnell's mustached bat)
KEGG pathway ppam00120
Organism: Pteronotus mesoamericanus (Parnell's mustached bat) (Eukaryotes > Animals > Mammals > Chiroptera)
The steps and any description are KEGG's general ones. This genome's genes are matched to them by orthology.
Class: Metabolism > Lipid metabolism

Bile acids are steroid carboxylic acids derived from cholesterol in vertebrates. The primary bile acids, cholic acid and chenodeoxycholic acid, are synthesized in the liver and conjugated with taurine or glycine before secretion via bile into the intestine. The conversion from cholesterol to cholic and chenodeoxycholic acids involves four steps: 1) the initiation of synthesis by 7alpha-hydroxylation of sterol precursors, 2) further modifications to the ring structures, 3) side-chain oxidation and shortening (cleavage) by three carbons, and 4) conjugation of the bile acid with taurine or glycine.

beta-Oxidation, peroxisome, tri/dihydroxycholestanoyl-CoA => choloyl/chenodeoxycholoyl-CoA (module M00862, complete in this genome)
1) (25S)-3alpha,7alpha,12alpha-Trihydroxy-5beta-cholestan-26-oyl-CoA => (24E)-3alpha,7alpha,12alpha-Trihydroxy-5beta-cholest-24-enoyl-CoA. (25S)-3alpha,7alpha,12alpha-Trihydroxy-5beta-cholestan-26-oyl-CoA + Acceptor <=> (24E)-3alpha,7alpha,12alpha-Trihydroxy-5beta-cholest-24-enoyl-CoA + Reduced acceptor (R08735, EC 1.17.99.3). Catalysed by 3alpha,7alpha,12alpha-trihydroxy-5beta-cholestanoyl-CoA 24-hydroxylase: ACOX2 (129088225).
2) (24E)-3alpha,7alpha,12alpha-Trihydroxy-5beta-cholest-24-enoyl-CoA => (24R,25R)-3alpha,7alpha,12alpha,24-Tetrahydroxy-5beta-cholestanoyl-CoA. (24R,25R)-3alpha,7alpha,12alpha,24-Tetrahydroxy-5beta-cholestanoyl-CoA <=> (24E)-3alpha,7alpha,12alpha-Trihydroxy-5beta-cholest-24-enoyl-CoA + H2O (R04813, EC 4.2.1.107). Catalysed by (3R)-3-hydroxyacyl-CoA dehydrogenase / 3a,7a,12a-trihydroxy-5b-cholest-24-enoyl-CoA hydratase / enoyl-CoA hydratase 2: HSD17B4 (129083880).
3) (24R,25R)-3alpha,7alpha,12alpha,24-Tetrahydroxy-5beta-cholestanoyl-CoA => 3alpha,7alpha,12alpha-Trihydroxy-5beta-24-oxocholestanoyl-CoA. (24R,25R)-3alpha,7alpha,12alpha,24-Tetrahydroxy-5beta-cholestanoyl-CoA + NAD+ <=> 3alpha,7alpha,12alpha-Trihydroxy-5beta-24-oxocholestanoyl-CoA + NADH + H+ (R04812, EC 1.1.1.-). Catalysed by (3R)-3-hydroxyacyl-CoA dehydrogenase / 3a,7a,12a-trihydroxy-5b-cholest-24-enoyl-CoA hydratase / enoyl-CoA hydratase 2: HSD17B4.
4) 3alpha,7alpha,12alpha-Trihydroxy-5beta-24-oxocholestanoyl-CoA => Choloyl-CoA. Propanoyl-CoA + Choloyl-CoA <=> CoA + 3alpha,7alpha,12alpha-Trihydroxy-5beta-24-oxocholestanoyl-CoA (R03719, EC 2.3.1.176). Catalysed by sterol carrier protein 2: SCP2 (129070305).
5) New starting compound: (25S)-3alpha,7alpha-Dihydroxy-5beta-cholestanoyl-CoA => (24E)-3alpha,7alpha-Dihydroxy-5beta-cholest-24-enoyl-CoA. (25S)-3alpha,7alpha-Dihydroxy-5beta-cholestanoyl-CoA + Acceptor <=> (24E)-3alpha,7alpha-Dihydroxy-5beta-cholest-24-enoyl-CoA + Reduced acceptor (R08740, EC 1.17.99.3). Catalysed by 3alpha,7alpha,12alpha-trihydroxy-5beta-cholestanoyl-CoA 24-hydroxylase: ACOX2.
6) (24E)-3alpha,7alpha-Dihydroxy-5beta-cholest-24-enoyl-CoA => (24R,25R)-3alpha,7alpha,24-Trihydroxy-5beta-cholestanoyl-CoA. (24E)-3alpha,7alpha-Dihydroxy-5beta-cholest-24-enoyl-CoA + H2O <=> (24R,25R)-3alpha,7alpha,24-Trihydroxy-5beta-cholestanoyl-CoA (R04809, EC 4.2.1.107). Catalysed by (3R)-3-hydroxyacyl-CoA dehydrogenase / 3a,7a,12a-trihydroxy-5b-cholest-24-enoyl-CoA hydratase / enoyl-CoA hydratase 2: HSD17B4.
7) (24R,25R)-3alpha,7alpha,24-Trihydroxy-5beta-cholestanoyl-CoA => 3alpha,7alpha-Dihydroxy-5beta-24-oxocholestanoyl-CoA. (24R,25R)-3alpha,7alpha,24-Trihydroxy-5beta-cholestanoyl-CoA + NAD+ <=> 3alpha,7alpha-Dihydroxy-5beta-24-oxocholestanoyl-CoA + NADH + H+ (R04810, EC 1.1.1.-). Catalysed by (3R)-3-hydroxyacyl-CoA dehydrogenase / 3a,7a,12a-trihydroxy-5b-cholest-24-enoyl-CoA hydratase / enoyl-CoA hydratase 2: HSD17B4.
8) 3alpha,7alpha-Dihydroxy-5beta-24-oxocholestanoyl-CoA => Chenodeoxycholoyl-CoA. Propanoyl-CoA + Chenodeoxycholoyl-CoA <=> CoA + 3alpha,7alpha-Dihydroxy-5beta-24-oxocholestanoyl-CoA (R04811, EC 2.3.1.176). Catalysed by sterol carrier protein 2: SCP2.

Conjugated bile acid biosynthesis, cholate => taurocholate/glycocholate (module M00106, complete in this genome)
1) Cholic acid => Choloyl-CoA. ATP + Cholic acid + CoA <=> AMP + Diphosphate + Choloyl-CoA (R02794, EC 6.2.1.7). Catalysed by solute carrier family 27 (fatty acid transporter), member 5: SLC27A5 (129066277).
2) Choloyl-CoA => Taurocholate. Choloyl-CoA + Taurine <=> CoA + Taurocholate (R03720, EC 2.3.1.65). Catalysed by bile acid-CoA:amino acid N-acyltransferase: BAAT (129079385).
3) From the product of step 1: Choloyl-CoA => Glycocholate. Choloyl-CoA + Glycine <=> CoA + Glycocholate (R03718, EC 2.3.1.65). Catalysed by bile acid-CoA:amino acid N-acyltransferase: BAAT.

Bile acid biosynthesis, cholesterol => cholate/chenodeoxycholate (module M00104, partly present)
1) Cholesterol => 7alpha-Hydroxycholesterol. Cholesterol + Oxygen + [Reduced NADPH---hemoprotein reductase] <=> 7alpha-Hydroxycholesterol + [Oxidized NADPH---hemoprotein reductase] + H2O (R01463, EC 1.14.14.23). Catalysed by cholesterol 7alpha-monooxygenase: 129084150.
2) 7alpha-Hydroxycholesterol => 7alpha-Hydroxycholest-4-en-3-one. 7alpha-Hydroxycholesterol + NAD+ <=> 7alpha-Hydroxycholest-4-en-3-one + NADH + H+ (R04263, EC 1.1.1.181). Catalysed by cholest-5-ene-3beta,7alpha-diol 3beta-dehydrogenase: HSD3B7 (129078019).
3) 7alpha-Hydroxycholest-4-en-3-one => 4-Cholesten-7alpha,12alpha-diol-3-one. 7alpha-Hydroxycholest-4-en-3-one + [Reduced NADPH---hemoprotein reductase] + Oxygen <=> 4-Cholesten-7alpha,12alpha-diol-3-one + [Oxidized NADPH---hemoprotein reductase] + H2O (R04826, EC 1.14.14.139). Catalysed by sterol 12-alpha-hydroxylase: 129087561.
4) 4-Cholesten-7alpha,12alpha-diol-3-one => 7alpha,12alpha-Dihydroxy-5beta-cholestan-3-one. 7alpha,12alpha-Dihydroxy-5beta-cholestan-3-one + NADP+ <=> 4-Cholesten-7alpha,12alpha-diol-3-one + NADPH + H+ (R04823, EC 1.3.1.3). Catalysed by 3-oxo-5-beta-steroid 4-dehydrogenase: AKR1D1 (129062852).
5) 7alpha,12alpha-Dihydroxy-5beta-cholestan-3-one => 3alpha,7alpha,12alpha-Trihydroxy-5beta-cholestane. Reaction R04824 or R04825. No gene is listed for this step.
6) 3alpha,7alpha,12alpha-Trihydroxy-5beta-cholestane => 3alpha,7alpha,12alpha,26-Tetrahydroxy-5beta-cholestane. 3alpha,7alpha,12alpha-Trihydroxy-5beta-cholestane + Oxygen + 2 H+ + 2 Reduced adrenal ferredoxin <=> 3alpha,7alpha,12alpha,26-Tetrahydroxy-5beta-cholestane + H2O + 2 Oxidized adrenal ferredoxin (R04807, EC 1.14.15.15). Catalysed by cholestanetriol 26-monooxygenase: 129080340.
7) 3alpha,7alpha,12alpha,26-Tetrahydroxy-5beta-cholestane <=> 3alpha,7alpha,12alpha-Trihydroxy-5beta-cholestan-26-al (R08759, EC 1.14.15.15). Catalysed by cholestanetriol 26-monooxygenase: 129080340.
8) 3alpha,7alpha,12alpha-Trihydroxy-5beta-cholestan-26-al => 3alpha,7alpha,12alpha-Trihydroxy-5beta-cholestanoate. 3alpha,7alpha,12alpha-Trihydroxy-5beta-cholestan-26-al + Oxygen + 2 H+ + 2 Reduced adrenal ferredoxin <=> 3alpha,7alpha,12alpha-Trihydroxy-5beta-cholestanoate + H2O + 2 Oxidized adrenal ferredoxin (R08761, EC 1.14.15.15). Catalysed by cholestanetriol 26-monooxygenase: 129080340.
9) 3alpha,7alpha,12alpha-Trihydroxy-5beta-cholestanoate => (25R)-3alpha,7alpha,12alpha-Trihydroxy-5beta-cholestan-26-oyl-CoA. 3alpha,7alpha,12alpha-Trihydroxy-5beta-cholestanoate + ATP + CoA <=> (25R)-3alpha,7alpha,12alpha-Trihydroxy-5beta-cholestan-26-oyl-CoA + AMP + Diphosphate (R08733, EC 6.2.1.7). Catalysed by solute carrier family 27 (fatty acid transporter), member 5: SLC27A5.
10) (25R)-3alpha,7alpha,12alpha-Trihydroxy-5beta-cholestan-26-oyl-CoA <=> (25S)-3alpha,7alpha,12alpha-Trihydroxy-5beta-cholestan-26-oyl-CoA (R08734, EC 5.1.99.4). Catalysed by alpha-methylacyl-CoA racemase: AMACR (129078980).
11) (25S)-3alpha,7alpha,12alpha-Trihydroxy-5beta-cholestan-26-oyl-CoA => (24E)-3alpha,7alpha,12alpha-Trihydroxy-5beta-cholest-24-enoyl-CoA. Reaction R08735 (ACOX2), as in step 1 of module M00862.
12) (24E)-3alpha,7alpha,12alpha-Trihydroxy-5beta-cholest-24-enoyl-CoA => (24R,25R)-3alpha,7alpha,12alpha,24-Tetrahydroxy-5beta-cholestanoyl-CoA. Reaction R04813 (HSD17B4), as in step 2 of module M00862.
13) (24R,25R)-3alpha,7alpha,12alpha,24-Tetrahydroxy-5beta-cholestanoyl-CoA => 3alpha,7alpha,12alpha-Trihydroxy-5beta-24-oxocholestanoyl-CoA. Reaction R04812 (HSD17B4), as in step 3 of module M00862.
14) 3alpha,7alpha,12alpha-Trihydroxy-5beta-24-oxocholestanoyl-CoA => Choloyl-CoA. Reaction R03719 (SCP2), as in step 4 of module M00862.
15) Choloyl-CoA => Cholic acid. Choloyl-CoA + H2O <=> Cholic acid + CoA (R07296, EC 3.1.2.27). Catalysed by bile acid-CoA:amino acid N-acyltransferase: BAAT; acyl-CoA thioesterase 8: ACOT8 (129070658).
16) From the product of step 2: 7alpha-Hydroxycholest-4-en-3-one => 7alpha-Hydroxy-5beta-cholestan-3-one. 7alpha-Hydroxy-5beta-cholestan-3-one + NADP+ <=> 7alpha-Hydroxycholest-4-en-3-one + NADPH + H+ (R04817, EC 1.3.1.3). Catalysed by 3-oxo-5-beta-steroid 4-dehydrogenase: AKR1D1.
17) 7alpha-Hydroxy-5beta-cholestan-3-one => 3alpha,7alpha-Dihydroxy-5beta-cholestane. Reaction R04818 or R04819. No gene is listed for this step.
18) 3alpha,7alpha-Dihydroxy-5beta-cholestane => 3alpha,7alpha,26-Trihydroxy-5beta-cholestane. 3alpha,7alpha-Dihydroxy-5beta-cholestane + Oxygen + 2 H+ + 2 Reduced adrenal ferredoxin <=> 3alpha,7alpha,26-Trihydroxy-5beta-cholestane + H2O + 2 Oxidized adrenal ferredoxin (R04806, EC 1.14.15.15). Catalysed by cholestanetriol 26-monooxygenase: 129080340.
19) 3alpha,7alpha,26-Trihydroxy-5beta-cholestane <=> 3alpha,7alpha-Dihydroxy-5beta-cholestan-26-al (R08758, EC 1.14.15.15). Catalysed by cholestanetriol 26-monooxygenase: 129080340.
20) 3alpha,7alpha-Dihydroxy-5beta-cholestan-26-al => 3alpha,7alpha-Dihydroxy-5beta-cholestanate. 3alpha,7alpha-Dihydroxy-5beta-cholestan-26-al + Oxygen + 2 H+ + 2 Reduced adrenal ferredoxin <=> 3alpha,7alpha-Dihydroxy-5beta-cholestanate + H2O + 2 Oxidized adrenal ferredoxin (R08760, EC 1.14.15.15). Catalysed by cholestanetriol 26-monooxygenase: 129080340.
21) 3alpha,7alpha-Dihydroxy-5beta-cholestanate => (25R)-3alpha,7alpha-Dihydroxy-5beta-cholestanoyl-CoA. 3alpha,7alpha-Dihydroxy-5beta-cholestanate + ATP + CoA <=> (25R)-3alpha,7alpha-Dihydroxy-5beta-cholestanoyl-CoA + AMP + Diphosphate (R08738, EC 6.2.1.7). Catalysed by solute carrier family 27 (fatty acid transporter), member 5: SLC27A5.
22) (25R)-3alpha,7alpha-Dihydroxy-5beta-cholestanoyl-CoA <=> (25S)-3alpha,7alpha-Dihydroxy-5beta-cholestanoyl-CoA (R08739, EC 5.1.99.4). Catalysed by alpha-methylacyl-CoA racemase: AMACR.
23) (25S)-3alpha,7alpha-Dihydroxy-5beta-cholestanoyl-CoA => (24E)-3alpha,7alpha-Dihydroxy-5beta-cholest-24-enoyl-CoA. Reaction R08740 (ACOX2), as in step 5 of module M00862.
24) (24E)-3alpha,7alpha-Dihydroxy-5beta-cholest-24-enoyl-CoA => (24R,25R)-3alpha,7alpha,24-Trihydroxy-5beta-cholestanoyl-CoA. Reaction R04809 (HSD17B4), as in step 6 of module M00862.
25) (24R,25R)-3alpha,7alpha,24-Trihydroxy-5beta-cholestanoyl-CoA => 3alpha,7alpha-Dihydroxy-5beta-24-oxocholestanoyl-CoA. Reaction R04810 (HSD17B4), as in step 7 of module M00862.
26) 3alpha,7alpha-Dihydroxy-5beta-24-oxocholestanoyl-CoA => Chenodeoxycholoyl-CoA. Reaction R04811 (SCP2), as in step 8 of module M00862.
27) Chenodeoxycholoyl-CoA => Chenodeoxycholate. Chenodeoxycholate + CoA <=> Chenodeoxycholoyl-CoA + H2O (R03974, EC 3.1.2.27). Catalysed by bile acid-CoA:amino acid N-acyltransferase: BAAT; acyl-CoA thioesterase 8: ACOT8.

Further reactions
  Cholesterol => Cerebrosterol. Cholesterol + [Reduced NADPH---hemoprotein reductase] + Oxygen <=> Cerebrosterol + [Oxidized NADPH---hemoprotein reductase] + H2O (R07207, EC 1.14.14.25). Catalysed by cholesterol 24-hydroxylase: 129066158.
  Cerebrosterol => (24S)-Cholest-5-ene-3beta,7alpha,24-triol. Cerebrosterol + [Reduced NADPH---hemoprotein reductase] + Oxygen <=> (24S)-Cholest-5-ene-3beta,7alpha,24-triol + [Oxidized NADPH---hemoprotein reductase] + H2O (R07208, EC 1.14.14.26). Catalysed by 24-hydroxycholesterol 7alpha-hydroxylase: 129067505.
  (24S)-Cholest-5-ene-3beta,7alpha,24-triol => 7alpha,24-Dihydroxy-4-cholesten-3-one. (24S)-Cholest-5-ene-3beta,7alpha,24-triol + NAD+ <=> 7alpha,24-Dihydroxy-4-cholesten-3-one + NADH + H+ (R08721, EC 1.1.1.181). Catalysed by cholest-5-ene-3beta,7alpha-diol 3beta-dehydrogenase: HSD3B7.
  Cholesterol => 25-Hydroxycholesterol. Cholesterol + Reduced acceptor + Oxygen <=> 25-Hydroxycholesterol + Acceptor + H2O (R07218, EC 1.14.99.38). Catalysed by cholesterol 25-hydroxylase: CH25H (129069816).
  25-Hydroxycholesterol => Cholest-5-ene-3beta,7alpha,25-triol. 25-Hydroxycholesterol + [Reduced NADPH---hemoprotein reductase] + Oxygen <=> Cholest-5-ene-3beta,7alpha,25-triol + [Oxidized NADPH---hemoprotein reductase] + H2O (R07209, EC 1.14.14.29). Catalysed by 25/26-hydroxycholesterol 7alpha-hydroxylase: 129084169.
  Cholest-5-ene-3beta,7alpha,25-triol => 7alpha,25-Dihydroxy-4-cholesten-3-one. Cholest-5-ene-3beta,7alpha,25-triol + NAD+ <=> 7alpha,25-Dihydroxy-4-cholesten-3-one + NADH + H+ (R08723, EC 1.1.1.181). Catalysed by cholest-5-ene-3beta,7alpha-diol 3beta-dehydrogenase: HSD3B7.
  Cholesterol => Cholest-5-ene-3beta,26-diol. Cholesterol + Oxygen + 2 H+ + 2 Reduced adrenal ferredoxin <=> Cholest-5-ene-3beta,26-diol + H2O + 2 Oxidized adrenal ferredoxin (R08505, EC 1.14.15.15). Catalysed by cholestanetriol 26-monooxygenase: 129080340.
  Cholest-5-ene-3beta,26-diol => 7alpha,27-Dihydroxycholesterol. Cholest-5-ene-3beta,26-diol + [Reduced NADPH---hemoprotein reductase] + Oxygen <=> 7alpha,27-Dihydroxycholesterol + [Oxidized NADPH---hemoprotein reductase] + H2O (R07372, EC 1.14.14.23, 1.14.14.29). Catalysed by cholesterol 7alpha-monooxygenase: 129084150; 25/26-hydroxycholesterol 7alpha-hydroxylase: 129084169.
  7alpha,27-Dihydroxycholesterol => 7alpha,26-Dihydroxy-4-cholesten-3-one. 7alpha,27-Dihydroxycholesterol + NAD+ <=> 7alpha,26-Dihydroxy-4-cholesten-3-one + NADH + H+ (R08724, EC 1.1.1.181). Catalysed by cholest-5-ene-3beta,7alpha-diol 3beta-dehydrogenase: HSD3B7.
  3beta-Hydroxy-5-cholestenoate => 3beta,7alpha-Dihydroxy-5-cholestenoate. 3beta-Hydroxy-5-cholestenoate + Oxygen + NADPH + H+ <=> 3beta,7alpha-Dihydroxy-5-cholestenoate + NADP+ + H2O (R08727, EC 1.14.14.29). Catalysed by 25/26-hydroxycholesterol 7alpha-hydroxylase: 129084169.
  3beta,7alpha-Dihydroxy-5-cholestenoate => 7alpha-Hydroxy-3-oxo-4-cholestenoate. 3beta,7alpha-Dihydroxy-5-cholestenoate + NAD+ <=> 7alpha-Hydroxy-3-oxo-4-cholestenoate + NADH + H+ (R08728, EC 1.1.1.181). Catalysed by cholest-5-ene-3beta,7alpha-diol 3beta-dehydrogenase: HSD3B7.
  3alpha,7alpha-Dihydroxy-5beta-cholestane => 3alpha,7alpha,12alpha-Trihydroxy-5beta-cholestane. 3alpha,7alpha-Dihydroxy-5beta-cholestane + [Reduced NADPH---hemoprotein reductase] + Oxygen <=> 3alpha,7alpha,12alpha-Trihydroxy-5beta-cholestane + [Oxidized NADPH---hemoprotein reductase] + H2O (R07204, EC 1.14.14.139). Catalysed by sterol 12-alpha-hydroxylase: 129087561.
  Glycine + Chenodeoxycholoyl-CoA => Glycochenodeoxycholate. Chenodeoxycholoyl-CoA + Glycine <=> Glycochenodeoxycholate + CoA (R08744, EC 2.3.1.65). Catalysed by bile acid-CoA:amino acid N-acyltransferase: BAAT.
  Chenodeoxycholate => Chenodeoxycholoyl-CoA. Chenodeoxycholoyl-CoA + AMP + Diphosphate <=> Chenodeoxycholate + CoA + ATP (R08743, EC 6.2.1.7). Catalysed by solute carrier family 27 (fatty acid transporter), member 5: SLC27A5.
  Taurine + Chenodeoxycholoyl-CoA => Taurochenodeoxycholate. Chenodeoxycholoyl-CoA + Taurine <=> Taurochenodeoxycholate + CoA (R08745, EC 2.3.1.65). Catalysed by bile acid-CoA:amino acid N-acyltransferase: BAAT.

Compounds on the reference map, across all species
Glycine; Cholesterol; Taurine; Cholic acid; 3alpha,7alpha,12alpha-Trihydroxy-5beta-cholestan-26-al; Choloyl-CoA; Glycocholate; Chenodeoxycholate; 7alpha-Hydroxycholesterol; 3alpha,7alpha-Dihydroxy-5beta-cholestanate; 3alpha,7alpha,12alpha-Trihydroxy-5beta-cholestanoate; Taurocholate; Chenodeoxycholoyl-CoA; 3alpha,7alpha,26-Trihydroxy-5beta-cholestane; 3alpha,7alpha-Dihydroxy-5beta-cholestan-26-al; 3alpha,7alpha,12alpha,26-Tetrahydroxy-5beta-cholestane; (24E)-3alpha,7alpha-Dihydroxy-5beta-cholest-24-enoyl-CoA; (24R,25R)-3alpha,7alpha,24-Trihydroxy-5beta-cholestanoyl-CoA; 3alpha,7alpha-Dihydroxy-5beta-24-oxocholestanoyl-CoA; 7alpha-Hydroxy-5beta-cholestan-3-one; 3alpha,7alpha-Dihydroxy-5beta-cholestane; 7alpha,12alpha-Dihydroxy-5beta-cholestan-3-one; 3alpha,7alpha,12alpha-Trihydroxy-5beta-cholestane; 7alpha-Hydroxycholest-4-en-3-one; (24E)-3alpha,7alpha,12alpha-Trihydroxy-5beta-cholest-24-enoyl-CoA; Taurochenodeoxycholate; Glycochenodeoxycholate; 3alpha,7alpha,12alpha-Trihydroxy-5beta-24-oxocholestanoyl-CoA; 5beta-Cyprinolsulfate; 7alpha,27-Dihydroxycholesterol; Cerebrosterol; (24S)-Cholest-5-ene-3beta,7alpha,24-triol; 25-Hydroxycholesterol; Cholest-5-ene-3beta,7alpha,25-triol; Cholest-5-ene-3beta,26-diol; (25R)-3alpha,7alpha,12alpha-Trihydroxy-5beta-cholestan-26-oyl-CoA; (24R,25R)-3alpha,7alpha,12alpha,24-Tetrahydroxy-5beta-cholestanoyl-CoA; 7alpha,24-Dihydroxy-4-cholesten-3-one; 7alpha,25-Dihydroxy-4-cholesten-3-one; 3beta-Hydroxy-5-cholestenoate; 3beta,7alpha-Dihydroxy-5-cholestenoate; 7alpha,26-Dihydroxy-4-cholesten-3-one; 7alpha-Hydroxy-3-oxo-4-cholestenoate; 4-Cholesten-7alpha,12alpha-diol-3-one; (25S)-3alpha,7alpha,12alpha-Trihydroxy-5beta-cholestan-26-oyl-CoA; (25R)-3alpha,7alpha-Dihydroxy-5beta-cholestanoyl-CoA; (25S)-3alpha,7alpha-Dihydroxy-5beta-cholestanoyl-CoA

Modules complete in this genome
  Conjugated bile acid biosynthesis, cholate => taurocholate/glycocholate (M00106)
  beta-Oxidation, peroxisome, tri/dihydroxycholestanoyl-CoA => choloyl/chenodeoxycholoyl-CoA (M00862)

Related pathways
  Steroid biosynthesis
